TAPBPL
Organism: Homo sapiens
Evidence: text mining, prediction, high-throughput screens or automatic expansion of pathway diagrams; not curated as such by hand
Identifier: Q9BX59
Protein name: Tapasin-related protein

Text-mined or predicted regulation:
1. Transcription factors without a cited paper, each regulates transcription of TAPBPL: ETS1, RUNX1, SPI1, TFAP2C [PAZAR, DoRothEA confidence D]; NFKB1, TCF12 [ENCODE-proximal]